Dimethylallyl diphosphate biosynthesis in Saccharomycodes ludwigii

Class: Isoprenoid biosynthesis. Proteins placed by automatic annotation (unreviewed entries).

Sub-pathway: dimethylallyl diphosphate from isopentenyl diphosphate
Step 1 of 1: isopentenyl-diphosphate Delta-isomerase (EC 5.3.3.2). Genes: SCODWIG_03364 (A0A376BA98)
  isopentenyl diphosphate = dimethylallyl diphosphate [RHEA:23284]
